A KEGG organism pathway
Organism: Acinetobacter schindleri (Prokaryotes > Bacteria > other Gammaproteobacteria > Acinetobacter)
Genes are placed on KEGG's reference pathway by orthology. The organism may not use every step.
Only part of this genome's gene assignments is listed here.

## Reactions
* L-Tyrosine => L-Tyrosyl-tRNA(Tyr). ATP + L-Tyrosine + tRNA(Tyr) <=> AMP + Diphosphate + L-Tyrosyl-tRNA(Tyr) (R02918, EC 6.1.1.1). Catalysed by tyrosyl-tRNA synthetase: tyrS (AsACE_CH02862).
* L-Alanine => L-Alanyl-tRNA. ATP + L-Alanine + tRNA(Ala) <=> AMP + Diphosphate + L-Alanyl-tRNA (R03038, EC 6.1.1.7). Catalysed by alanyl-tRNA synthetase: alaS (AsACE_CH01811).
* L-Arginine => L-Arginyl-tRNA(Arg). ATP + L-Arginine + tRNA(Arg) <=> AMP + Diphosphate + L-Arginyl-tRNA(Arg) (R03646, EC 6.1.1.19). Catalysed by arginyl-tRNA synthetase: argS (AsACE_CH00079).
* L-Asparaginyl-tRNA(Asn) => L-Aspartyl-tRNA(Asn). L-Asparaginyl-tRNA(Asn) + L-Glutamate + Orthophosphate + ADP <=> L-Aspartyl-tRNA(Asn) + L-Glutamine + ATP + H2O (R04212, EC 6.3.5.6). Catalysed by aspartyl-tRNA(Asn)/glutamyl-tRNA(Gln) amidotransferase subunit A: gatA (AsACE_CH00744); aspartyl-tRNA(Asn)/glutamyl-tRNA(Gln) amidotransferase subunit B: gatB (AsACE_CH00743); aspartyl-tRNA(Asn)/glutamyl-tRNA(Gln) amidotransferase subunit C: gatC (AsACE_CH00745).
* L-Cysteine => L-Cysteinyl-tRNA(Cys). ATP + L-Cysteine + tRNA(Cys) <=> AMP + Diphosphate + L-Cysteinyl-tRNA(Cys) (R03650, EC 6.1.1.16). Catalysed by cysteinyl-tRNA synthetase: cysS (AsACE_CH01160).
* L-Glutamine => Glutaminyl-tRNA. ATP + L-Glutamine + tRNA(Gln) <=> AMP + Diphosphate + Glutaminyl-tRNA (R03652, EC 6.1.1.18). Catalysed by glutaminyl-tRNA synthetase: glnS (AsACE_CH01239).
* Glutaminyl-tRNA => L-Glutamyl-tRNA(Gln). Glutaminyl-tRNA + L-Glutamate + Orthophosphate + ADP <=> L-Glutamyl-tRNA(Gln) + L-Glutamine + ATP + H2O (R03905, EC 6.3.5.7). Catalysed by aspartyl-tRNA(Asn)/glutamyl-tRNA(Gln) amidotransferase subunit A: gatA; aspartyl-tRNA(Asn)/glutamyl-tRNA(Gln) amidotransferase subunit B: gatB; aspartyl-tRNA(Asn)/glutamyl-tRNA(Gln) amidotransferase subunit C: gatC.
* Glycine => Glycyl-tRNA(Gly). ATP + Glycine + tRNA(Gly) <=> AMP + Diphosphate + Glycyl-tRNA(Gly) (R03654, EC 6.1.1.14). Catalysed by glycyl-tRNA synthetase alpha chain: glyQ (AsACE_CH00335); glycyl-tRNA synthetase beta chain: glyS (AsACE_CH00334).
* L-Histidine => L-Histidyl-tRNA(His). ATP + L-Histidine + tRNA(His) <=> AMP + Diphosphate + L-Histidyl-tRNA(His) (R03655, EC 6.1.1.21). Catalysed by histidyl-tRNA synthetase: hisS (AsACE_CH00520).
* L-Isoleucine => L-Isoleucyl-tRNA(Ile). ATP + L-Isoleucine + tRNA(Ile) <=> AMP + Diphosphate + L-Isoleucyl-tRNA(Ile) (R03656, EC 6.1.1.5). Catalysed by isoleucyl-tRNA synthetase: ileS (AsACE_CH00032).
* L-Leucine => L-Leucyl-tRNA. ATP + L-Leucine + tRNA(Leu) <=> AMP + Diphosphate + L-Leucyl-tRNA (R03657, EC 6.1.1.4). Catalysed by leucyl-tRNA synthetase: leuS (AsACE_CH00504).
* L-Lysine => L-Lysyl-tRNA. ATP + L-Lysine + tRNA(Lys) <=> AMP + Diphosphate + L-Lysyl-tRNA (R03658, EC 6.1.1.6). Catalysed by lysyl-tRNA synthetase, class II: lysS (AsACE_CH00803).
* L-Methionine => L-Methionyl-tRNA. ATP + L-Methionine + tRNA(Met) <=> AMP + Diphosphate + L-Methionyl-tRNA (R03659, EC 6.1.1.10). Catalysed by methionyl-tRNA synthetase: metG (AsACE_CH02160).
* L-Methionyl-tRNA + 10-Formyltetrahydrofolate <=> Tetrahydrofolate + N-Formylmethionyl-tRNA (R03940, EC 2.1.2.9). Catalysed by methionyl-tRNA formyltransferase: fmt (AsACE_CH02845).
* L-Phenylalanine => L-Phenylalanyl-tRNA(Phe). ATP + L-Phenylalanine + tRNA(Phe) <=> AMP + Diphosphate + L-Phenylalanyl-tRNA(Phe) (R03660, EC 6.1.1.20). Catalysed by phenylalanyl-tRNA synthetase alpha chain: pheS (AsACE_CH00573); phenylalanyl-tRNA synthetase beta chain: pheT (AsACE_CH00574).
* L-Proline => L-Prolyl-tRNA(Pro). ATP + L-Proline + tRNA(Pro) <=> AMP + Diphosphate + L-Prolyl-tRNA(Pro) (R03661, EC 6.1.1.15). Catalysed by prolyl-tRNA synthetase: proS (AsACE_CH02150).
* L-Serine => L-Seryl-tRNA(Ser). ATP + L-Serine + tRNA(Ser) <=> AMP + Diphosphate + L-Seryl-tRNA(Ser) (R03662, EC 6.1.1.11). Catalysed by seryl-tRNA synthetase: serS (AsACE_CH02088).
* L-Threonine => L-Threonyl-tRNA(Thr). ATP + L-Threonine + tRNA(Thr) <=> AMP + Diphosphate + L-Threonyl-tRNA(Thr) (R03663, EC 6.1.1.3). Catalysed by threonyl-tRNA synthetase: thrS (AsACE_CH00561).
* L-Tryptophan => L-Tryptophanyl-tRNA(Trp). ATP + L-Tryptophan + tRNA(Trp) <=> AMP + Diphosphate + L-Tryptophanyl-tRNA(Trp) (R03664, EC 6.1.1.2). Catalysed by tryptophanyl-tRNA synthetase: trpS (AsACE_CH00804).
* L-Valine => L-Valyl-tRNA(Val). ATP + L-Valine + tRNA(Val) <=> AMP + Diphosphate + L-Valyl-tRNA(Val) (R03665, EC 6.1.1.9). Catalysed by valyl-tRNA synthetase: valS (AsACE_CH00775).
* L-Aspartate => L-Aspartyl-tRNA(Asp). tRNA(Asp) + L-Aspartate + ATP <=> L-Aspartyl-tRNA(Asp) + Diphosphate + AMP (R05577, EC 6.1.1.12). Catalysed by aspartyl-tRNA synthetase: aspS (AsACE_CH00551).
* L-Glutamate => L-Glutamyl-tRNA(Glu). tRNA(Glu) + L-Glutamate + ATP <=> L-Glutamyl-tRNA(Glu) + Diphosphate + AMP (R05578, EC 6.1.1.17). Catalysed by glutamyl-tRNA synthetase: gltX (AsACE_CH02614).
* L-Serine => L-Seryl-tRNA(Sec). ATP + L-Serine + tRNA(Sec) <=> AMP + Diphosphate + L-Seryl-tRNA(Sec) (R08218, EC 6.1.1.11). Catalysed by seryl-tRNA synthetase: serS.

## Other genes on the map
* AsACE_CH02461: tRNA-Arg [K14219]
* AsACE_CH00960: tRNA-Asn [K14220]
* AsACE_CH00344: tRNA-Lys [K14229]
* AsACE_CH00208: tRNA-Phe [K14231]
* AsACE_CH01103: tRNA-Trp [K14235]

The pathway described above: Aminoacyl-tRNA biosynthesis - Acinetobacter schindleri
KEGG pathway asj00970
Class: Genetic Information Processing > Translation
